# Lipid metabolism > sphingolipid biosynthesis > glycosylinositol phosphorylceramide (GIPC) biosynthesis

Organism: Spirodela polyrhiza
Source: MapMan bin assignment (PLAZA 5.0)

Lipid metabolism > sphingolipid biosynthesis > glycosylinositol phosphorylceramide (GIPC) biosynthesis > inositol phosphorylceramide synthase (IPCS) (1):
- Spipo7G0008900

Lipid metabolism > sphingolipid biosynthesis > glycosylinositol phosphorylceramide (GIPC) biosynthesis > inositol phosphorylceramide glucuronosyltransferase (IPUT1) (1):
Spipo16G0053300

Lipid metabolism > sphingolipid biosynthesis > glycosylinositol phosphorylceramide (GIPC) biosynthesis > GIPC mannosyltransferase (GMT1) (1):
Spipo23G0004100

Lipid metabolism > sphingolipid biosynthesis > glycosylinositol phosphorylceramide (GIPC) biosynthesis > GIPC N-acetylglucosamine transferase (GINT1) (3):
- Spipo0G0043200
- Spipo0G0043300
- Spipo2G0097800

Identifier: 5.4.14
Parent bin: Lipid metabolism > sphingolipid biosynthesis
Child terms with annotated genes: Lipid metabolism > sphingolipid biosynthesis > glycosylinositol phosphorylceramide (GIPC) biosynthesis > inositol phosphorylceramide synthase (IPCS) (1); Lipid metabolism > sphingolipid biosynthesis > glycosylinositol phosphorylceramide (GIPC) biosynthesis > inositol phosphorylceramide glucuronosyltransferase (IPUT1) (1); Lipid metabolism > sphingolipid biosynthesis > glycosylinositol phosphorylceramide (GIPC) biosynthesis > GIPC mannosyltransferase (GMT1) (1); Lipid metabolism > sphingolipid biosynthesis > glycosylinositol phosphorylceramide (GIPC) biosynthesis > GIPC N-acetylglucosamine transferase (GINT1) (3)
